One subsystem of EMBL GEMs Leifsonia xyli subsp cynodontis DSM 46306, a genome-scale metabolic model of Leifsonia xyli subsp cynodontis DSM 46306: 6 reactions and 1 gene.
The model file names no subsystems; reactions are grouped by the subsystem or pathway that their identifiers have in BiGG, VMH, KEGG or MetaCyc, so a group may be only a fragment of its pathway.

1. 4 hydroxyphenylacetate 3 monooxygenase FADH2, EC 1.14.14.9
   FADH2 + O2 + 4-Hydroxyphenylacetate → FAD + H2O + 3-4-Dihydroxyphenylacetate  (cytosol)

2. 3 4 dihydroxyphenylacetate 2 3 dioxygenase, EC 1.13.11.15
   O2 + 3-4-Dihydroxyphenylacetate → H+ + 2-Hydroxy-5-carboxymethylmuconate-Semialdehyde  (cytosol)

3. 5 carboxymethyl 2 hydroxymuconate delta isomerase, EC 5.3.3.10
   5-Carboxymethyl-2-hydroxymuconate → 5-Carboxy-2-oxohept-3-enedioate  (cytosol)

4. 5 carboxy 2 oxohept 3 enedioate decarboxylation
   H+ + 5-Carboxy-2-oxohept-3-enedioate → CO2 + 2-Hydroxyhepta-2-4-dienedioate  (cytosol)
   Genes: WP_021755349.1

5. 2hh24dd hydratase
   H2O + 2-Hydroxyhepta-2-4-dienedioate → 4-Hydroxy-2-ketopimelate  (cytosol)

6. 4h2kpi Lyase, EC 4.1.2.52
   4-Hydroxy-2-ketopimelate → Pyruvate + Succinic semialdehyde  (cytosol)

Subsystem: 4 hydroxyphenylacetate catabolism